L-valine biosynthesis in Vreelandella rituensis

Class: Amino-acid biosynthesis. Proteins placed by automatic annotation (unreviewed entries).

Sub-pathway: L-valine from pyruvate
Step 1 of 4: acetolactate synthase (EC 2.2.1.6). Genes: DU506_20040 (A0A368TM97), DU506_20045 (A0A368TMU2)
  2 pyruvate + H(+) = (2S)-2-acetolactate + CO2 [RHEA:25249]
Step 2 of 4: ketol-acid reductoisomerase (NADP(+)) (EC 1.1.1.86); ketol-acid reductoisomerase [NAD(P)(+)] (EC 1.1.1.383). Genes: ilvC (DU506_20500, A0A368TM75)
  (2R)-2,3-dihydroxy-3-methylbutanoate + NADP(+) = (2S)-2-acetolactate + NADPH + H(+) [RHEA:22068]
  (2R,3R)-2,3-dihydroxy-3-methylpentanoate + NADP(+) = (S)-2-ethyl-2-hydroxy-3-oxobutanoate + NADPH + H(+) [RHEA:13493]
Step 3 of 4: dihydroxy-acid dehydratase (EC 4.2.1.9). Genes: ilvD (DU506_08530, A0A368U583)
  (2R)-2,3-dihydroxy-3-methylbutanoate = 3-methyl-2-oxobutanoate + H2O [RHEA:24809]
  (2R,3R)-2,3-dihydroxy-3-methylpentanoate = (S)-3-methyl-2-oxopentanoate + H2O [RHEA:27694]
Step 3 of 4: dihydroxy-acid dehydratase (EC 4.2.1.9). Genes: ilvD (DU506_12750, A0A368U3M9)
  (2R,3R)-2,3-dihydroxy-3-methylpentanoate = (S)-3-methyl-2-oxopentanoate + H2O [RHEA:27694]
  (2R)-2,3-dihydroxy-3-methylbutanoate = 3-methyl-2-oxobutanoate + H2O [RHEA:24809]
Step 4 of 4: branched-chain-amino-acid transaminase (EC 2.6.1.42). Genes: DU506_05410 (A0A368U755)
  L-valine + 2-oxoglutarate = 3-methyl-2-oxobutanoate + L-glutamate [RHEA:24813]
  L-leucine + 2-oxoglutarate = 4-methyl-2-oxopentanoate + L-glutamate [RHEA:18321]
  L-isoleucine + 2-oxoglutarate = (S)-3-methyl-2-oxopentanoate + L-glutamate [RHEA:24801]
